Lysine biosynthesis - Streptomyces alfalfae
KEGG pathway ssia00300
Organism: Streptomyces alfalfae (Prokaryotes > Bacteria > Actinomycetota > Streptomyces)
Genes are placed on KEGG's reference pathway by orthology. The organism may not use every step.
Class: Metabolism > Amino acid metabolism

[Lysine biosynthesis, succinyl-DAP pathway, aspartate => lysine (module M00016, complete in this genome)]
1. L-Aspartate => 4-Phospho-L-aspartate. ATP + L-Aspartate <=> ADP + 4-Phospho-L-aspartate (R00480, EC 2.7.2.4). Catalysed by aspartate kinase: A7J05_00290, A7J05_17065, A7J05_36445.
2. 4-Phospho-L-aspartate => L-Aspartate 4-semialdehyde. L-Aspartate 4-semialdehyde + Orthophosphate + NADP+ <=> 4-Phospho-L-aspartate + NADPH + H+ (R02291, EC 1.2.1.11). Catalysed by aspartate-semialdehyde dehydrogenase: A7J05_17060, A7J05_23820.
3. L-Aspartate 4-semialdehyde => (2S,4S)-4-Hydroxy-2,3,4,5-tetrahydrodipicolinate. L-Aspartate 4-semialdehyde + Pyruvate <=> (2S,4S)-4-Hydroxy-2,3,4,5-tetrahydrodipicolinate + H2O (R10147, EC 4.3.3.7). Catalysed by 4-hydroxy-tetrahydrodipicolinate synthase: A7J05_00940, A7J05_06460, A7J05_10335, A7J05_24455, A7J05_27400.
4. (2S,4S)-4-Hydroxy-2,3,4,5-tetrahydrodipicolinate => 2,3,4,5-Tetrahydrodipicolinate. 2,3,4,5-Tetrahydrodipicolinate + NAD+ + H2O <=> (2S,4S)-4-Hydroxy-2,3,4,5-tetrahydrodipicolinate + NADH + H+ (R04198, EC 1.17.1.8). Catalysed by 4-hydroxy-tetrahydrodipicolinate reductase: A7J05_10360. Alternatively: 2,3,4,5-Tetrahydrodipicolinate + NADP+ + H2O <=> (2S,4S)-4-Hydroxy-2,3,4,5-tetrahydrodipicolinate + NADPH + H+ (R04199, EC 1.17.1.8). Catalysed by 4-hydroxy-tetrahydrodipicolinate reductase: A7J05_10360.
5. 2,3,4,5-Tetrahydrodipicolinate => N-Succinyl-2-L-amino-6-oxoheptanedioate. Succinyl-CoA + 2,3,4,5-Tetrahydrodipicolinate + H2O <=> CoA + N-Succinyl-2-L-amino-6-oxoheptanedioate (R04365, EC 2.3.1.117). Catalysed by 2,3,4,5-tetrahydropyridine-2,6-dicarboxylate N-succinyltransferase: A7J05_27385.
6. N-Succinyl-2-L-amino-6-oxoheptanedioate <=> N-Succinyl-LL-2,6-diaminoheptanedioate. N-Succinyl-LL-2,6-diaminoheptanedioate + 2-Oxoglutarate <=> N-Succinyl-2-L-amino-6-oxoheptanedioate + L-Glutamate (R04475, EC 2.6.1.17). Catalysed by acetylornithine/N-succinyldiaminopimelate aminotransferase: A7J05_29200; N-succinyldiaminopimelate aminotransferase: A7J05_17260.
7. N-Succinyl-LL-2,6-diaminoheptanedioate => LL-2,6-Diaminoheptanedioate. N-Succinyl-LL-2,6-diaminoheptanedioate + H2O <=> Succinate + LL-2,6-Diaminoheptanedioate (R02734, EC 3.5.1.18). Catalysed by succinyl-diaminopimelate desuccinylase: A7J05_13025.
8. LL-2,6-Diaminoheptanedioate <=> meso-2,6-Diaminoheptanedioate (R02735, EC 5.1.1.7). Catalysed by diaminopimelate epimerase: A7J05_10115.
9. meso-2,6-Diaminoheptanedioate => L-Lysine. meso-2,6-Diaminoheptanedioate <=> L-Lysine + CO2 (R00451, EC 4.1.1.20). Catalysed by diaminopimelate decarboxylase: A7J05_12075, A7J05_16565, A7J05_21505.

[Further reactions]
2-Oxoadipate <=> L-2-Aminoadipate. L-2-Aminoadipate + 2-Oxoglutarate <=> 2-Oxoadipate + L-Glutamate (R01939, EC 2.6.1.39). Catalysed by 2-aminoadipate transaminase: A7J05_15890.
meso-2,6-Diaminoheptanedioate => UDP-N-acetylmuramoyl-L-alanyl-gamma-D-glutamyl-meso-2,6-diaminopimelate. ATP + UDP-N-acetylmuramoyl-L-alanyl-D-glutamate + meso-2,6-Diaminoheptanedioate <=> ADP + Orthophosphate + UDP-N-acetylmuramoyl-L-alanyl-gamma-D-glutamyl-meso-2,6-diaminopimelate (R02788, EC 6.3.2.13). Catalysed by UDP-N-acetylmuramoyl-L-alanyl-D-glutamate--2,6-diaminopimelate ligase: A7J05_26440.
UDP-N-acetylmuramoyl-L-alanyl-gamma-D-glutamyl-meso-2,6-diaminopimelate => UDP-N-acetylmuramoyl-L-alanyl-D-glutamyl-6-carboxy-L-lysyl-D-alanyl-D-alanine. ATP + UDP-N-acetylmuramoyl-L-alanyl-gamma-D-glutamyl-meso-2,6-diaminopimelate + D-Alanyl-D-alanine <=> ADP + Orthophosphate + UDP-N-acetylmuramoyl-L-alanyl-D-glutamyl-6-carboxy-L-lysyl-D-alanyl-D-alanine (R04617, EC 6.3.2.10). Catalysed by UDP-N-acetylmuramoyl-tripeptide--D-alanyl-D-alanine ligase: A7J05_26445.
L-Homoserine <=> L-Aspartate 4-semialdehyde. L-Homoserine + NAD+ <=> L-Aspartate 4-semialdehyde + NADH + H+ (R01773, EC 1.1.1.3). Catalysed by homoserine dehydrogenase: A7J05_12070.
L-Homoserine <=> L-Aspartate 4-semialdehyde. L-Homoserine + NADP+ <=> L-Aspartate 4-semialdehyde + NADPH + H+ (R01775, EC 1.1.1.3). Catalysed by homoserine dehydrogenase: A7J05_12070.

[Compounds on the reference map, across all species]
Acetyl-CoA; 2-Oxoglutarate; L-Lysine; L-Aspartate; L-Homoserine; 2-Oxoadipate; L-Aspartate 4-semialdehyde; N6-(L-1,3-Dicarboxypropyl)-L-lysine; LL-2,6-Diaminoheptanedioate; meso-2,6-Diaminoheptanedioate; L-2-Aminoadipate; (R)-2-Hydroxybutane-1,2,4-tricarboxylate; 4-Phospho-L-aspartate; L-2-Amino-6-oxoheptanedioate; 2,3,4,5-Tetrahydrodipicolinate; (Z)-But-1-ene-1,2,4-tricarboxylate; L-2-Aminoadipate 6-semialdehyde; N6-Acetyl-LL-2,6-diaminoheptanedioate; N-Succinyl-LL-2,6-diaminoheptanedioate; N-Succinyl-2-L-amino-6-oxoheptanedioate; UDP-N-acetylmuramoyl-L-alanyl-gamma-D-glutamyl-meso-2,6-diaminopimelate; UDP-N-acetylmuramoyl-L-alanyl-D-glutamyl-6-carboxy-L-lysyl-D-alanyl-D-alanine; alpha-Aminoadipoyl-S-acyl enzyme; N-Acetyl-L-2-amino-6-oxopimelate; L-2-Aminoadipate adenylate; Homoisocitrate; L-Pyrrolysine; LysW-gamma-L-alpha-aminoadipate; LysW-gamma-L-alpha-aminoadipyl 6-phosphate; LysW-gamma-L-alpha-aminoadipate 6-semialdehyde; LysW-gamma-L-lysine; (2S,4S)-4-Hydroxy-2,3,4,5-tetrahydrodipicolinate; (2R,3R)-3-Methylornithine; (2R,3R)-3-Methylornithinyl-N6-lysine; (2R,3R)-3-Methylglutamyl-5-semialdehyde-N6-lysine

[Modules complete in this genome]
Lysine biosynthesis, succinyl-DAP pathway, aspartate => lysine (M00016)

[Related pathways]
Glycolysis / Gluconeogenesis; Citrate cycle (TCA cycle); Alanine, aspartate and glutamate metabolism; Glycine, serine and threonine metabolism; Lysine degradation; Peptidoglycan biosynthesis; Pyruvate metabolism
